Galactose metabolism - Bos taurus (cow)
KEGG pathway bta00052
Organism: Bos taurus (cow) (Eukaryotes > Animals > Mammals > Artiodactyla)
Derived from the reference map by orthology, which does not show that the pathway is active here.
Class: Metabolism > Carbohydrate metabolism

Galactose degradation, Leloir pathway, galactose => alpha-D-glucose-1P (module M00632, complete in this genome)
1. D-Galactose <=> alpha-D-Galactose (R10619, EC 5.1.3.3). Catalysed by aldose 1-epimerase: GALM (616676).
2. alpha-D-Galactose => alpha-D-Galactose 1-phosphate. ATP + alpha-D-Galactose <=> ADP + alpha-D-Galactose 1-phosphate (R01092, EC 2.7.1.6). Catalysed by galactokinase: GALK1 (530855).
3. alpha-D-Galactose 1-phosphate + UDP-glucose <=> UDP-alpha-D-galactose + D-Glucose 1-phosphate. UDP-glucose + alpha-D-Galactose 1-phosphate <=> D-Glucose 1-phosphate + UDP-alpha-D-galactose (R00955, EC 2.7.7.12). Catalysed by UDPglucose--hexose-1-phosphate uridylyltransferase: GALT (506997).
4. UDP-alpha-D-galactose <=> UDP-glucose. UDP-glucose <=> UDP-alpha-D-galactose (R00291, EC 5.1.3.2). Catalysed by UDP-glucose 4-epimerase: GALE (523154).

Further reactions
- D-Galactose <=> Galactitol. D-Galactose + NADH + H+ <=> Galactitol + NAD+ (R01093, EC 1.1.1.21). Catalysed by aldehyde reductase: AKR1B1 (317748), AKR1B10 (525193), 616199.
- D-Tagatose 6-phosphate <=> D-Tagatose 1,6-bisphosphate. D-Tagatose 6-phosphate + ATP <=> D-Tagatose 1,6-bisphosphate + ADP (R03236, EC 2.7.1.11). Catalysed by 6-phosphofructokinase 1: PFKM (506544), PFKP (507119), PFKL (508683).
- D-Tagatose 6-phosphate <=> D-Tagatose 1,6-bisphosphate. CTP + D-Tagatose 6-phosphate <=> CDP + D-Tagatose 1,6-bisphosphate (R03237, EC 2.7.1.11). Catalysed by 6-phosphofructokinase 1: PFKM, PFKP, PFKL.
- D-Tagatose 6-phosphate <=> D-Tagatose 1,6-bisphosphate. UTP + D-Tagatose 6-phosphate <=> UDP + D-Tagatose 1,6-bisphosphate (R03238, EC 2.7.1.11). Catalysed by 6-phosphofructokinase 1: PFKM, PFKP, PFKL.
- D-Tagatose 6-phosphate <=> D-Tagatose 1,6-bisphosphate. ITP + D-Tagatose 6-phosphate <=> IDP + D-Tagatose 1,6-bisphosphate (R03239, EC 2.7.1.11). Catalysed by 6-phosphofructokinase 1: PFKM, PFKP, PFKL.
- D-Galactose <=> Galactitol. D-Galactose + NADPH + H+ <=> Galactitol + NADP+ (R01095, EC 1.1.1.21). Catalysed by aldehyde reductase: AKR1B1, AKR1B10, 616199.
- UDP-alpha-D-galactose => Lactose. UDP-alpha-D-galactose + D-Glucose <=> UDP + Lactose (R00503, EC 2.4.1.22). Catalysed by alpha-lactalbumin: LALBA (281894); beta-1,4-galactosyltransferase 1: B4GALT1 (281781); beta-1,4-galactosyltransferase 2: B4GALT2 (100125390).
- Lactose => alpha-D-Glucose + D-Galactose. Lactose + H2O <=> alpha-D-Glucose + D-Galactose (R01678, EC 3.2.1.108, 3.2.1.23). Catalysed by lactase-phlorizin hydrolase: LCT (514332); beta-galactosidase: GLB1 (507188).
- alpha-D-Glucose <=> alpha-D-Glucose 6-phosphate. ATP + alpha-D-Glucose <=> ADP + alpha-D-Glucose 6-phosphate (R01786, EC 2.7.1.1, 2.7.1.2). Catalysed by hexokinase: HK1 (280817), HK3 (510616), HKDC1 (614824), HK2 (788926); glucokinase: GCK (616576).
- alpha-D-Glucose 6-phosphate <=> alpha-D-Glucose. alpha-D-Glucose 6-phosphate + H2O <=> alpha-D-Glucose + Orthophosphate (R01788, EC 3.1.3.9). Catalysed by glucose-6-phosphatase: G6PC3 (369023), G6PC2 (505012), G6PC1 (538710).
- alpha-D-Galactosyl-(1->3)-1D-myo-inositol <=> D-Galactose + myo-Inositol. alpha-D-Galactosyl-(1->3)-1D-myo-inositol + H2O <=> myo-Inositol + D-Galactose (R01194, EC 3.2.1.22). Catalysed by alpha-galactosidase: GLA (532742).
- Raffinose => Sucrose. Raffinose + H2O <=> D-Galactose + Sucrose (R01103, EC 3.2.1.22). Catalysed by alpha-galactosidase: GLA.
- Sucrose => D-Glucose + D-Fructose. Sucrose + H2O <=> D-Fructose + D-Glucose (R00801, EC 3.2.1.10, 3.2.1.20, 3.2.1.48). Catalysed by sucrase-isomaltase: SI (504366); maltase-glucoamylase: 100296901, MGAM (100336421); lysosomal alpha-glucosidase: GAA (280798); neutral alpha-glucosidase C: GANC (530330).
- Melibiose => D-Galactose + D-Glucose. Melibiose + H2O <=> D-Galactose + D-Glucose (R01101, EC 3.2.1.22). Catalysed by alpha-galactosidase: GLA.
- Stachyose => D-Galactose + Raffinose. Stachyose + H2O <=> Raffinose + D-Galactose (R03634, EC 3.2.1.22). Catalysed by alpha-galactosidase: GLA.
- D-Gal alpha 1->6D-Gal alpha 1->6D-Glucose => Melibiose + D-Galactose. D-Gal alpha 1->6D-Gal alpha 1->6D-Glucose + H2O <=> D-Galactose + Melibiose (R05549, EC 3.2.1.22). Catalysed by alpha-galactosidase: GLA.
- D-Glucose 1-phosphate <=> UDP-glucose. UTP + D-Glucose 1-phosphate <=> Diphosphate + UDP-glucose (R00289, EC 2.7.7.9). Catalysed by UTP--glucose-1-phosphate uridylyltransferase: UGP2 (281565).
- D-Glucose 1-phosphate <=> alpha-D-Glucose 6-phosphate (R00959, EC 5.4.2.2). Catalysed by phosphoglucomutase: PGM1 (534402); phosphoglucomutase / phosphopentomutase: PGM2 (506980).
- 3-beta-D-Galactosyl-sn-glycerol <=> Glycerol + D-Galactose. 3-beta-D-Galactosyl-sn-glycerol + H2O <=> D-Galactose + Glycerol (R01104, EC 3.2.1.22). Catalysed by alpha-galactosidase: GLA.
- Epimelibiose <=> D-Mannose + D-Galactose. Epimelibiose + H2O <=> D-Mannose + D-Galactose (R01329, EC 3.2.1.22). Catalysed by alpha-galactosidase: GLA.
- Melibiitol <=> D-Sorbitol + D-Galactose. Melibiitol + H2O <=> D-Sorbitol + D-Galactose (R02926, EC 3.2.1.22). Catalysed by alpha-galactosidase: GLA.

Compounds on the reference map, across all species
UDP-glucose; D-Glucose; UDP-alpha-D-galactose; D-Fructose 6-phosphate; Sucrose; D-Fructose; D-Glucose 1-phosphate; Glycerone phosphate; Glycerol; D-Glyceraldehyde 3-phosphate; D-Galactose; myo-Inositol; D-Mannose; Lactose; alpha-D-Glucose; alpha-D-Galactose 1-phosphate; Raffinose; D-Glyceraldehyde; alpha-D-Glucose 6-phosphate; D-Sorbitol; D-Tagatose; D-Galactonate; alpha-D-Galactose; D-Tagatose 6-phosphate; D-Galactose 6-phosphate; N-Acetyl-D-galactosamine; 2-Dehydro-3-deoxy-D-galactonate; alpha-D-Galactosyl-(1->3)-1D-myo-inositol; 2-Dehydro-3-deoxy-6-phospho-D-galactonate; Stachyose; Galactitol; D-Galactosamine; D-Galactono-1,5-lactone; D-Galactono-1,4-lactone; UDP-alpha-D-galactofuranose; D-Tagatose 1,6-bisphosphate; Lactose 6'-phosphate; Melibiitol; Epimelibiose; 3-beta-D-Galactosyl-sn-glycerol; Melibiose; D-Gal alpha 1->6D-Gal alpha 1->6D-Glucose; Galactan; Galactitol 1-phosphate; N-Acetyl-D-galactosamine 6-phosphate; D-Galactosamine 6-phosphate

Modules complete in this genome
- Galactose degradation, Leloir pathway, galactose => alpha-D-glucose-1P (M00632)
- UDP-Gal biosynthesis, Gal => UDP-Gal (M00554)

Related pathways
- Glycolysis / Gluconeogenesis; Pentose phosphate pathway; Pentose and glucuronate interconversions; Fructose and mannose metabolism; Amino sugar and nucleotide sugar metabolism
